# Clade-specific metabolism

Organism: Carica papaya
Source: MapMan bin assignment (PLAZA 5.0)

Clade-specific metabolism > Brassicaceae (12):
Cpa.g.sc20.25, Cpa.g.sc26.241, Cpa.g.sc104.84, Cpa.g.sc856.1, Cpa.g.sc52.151, Cpa.g.sc213.6, Cpa.g.sc59.7, Cpa.g.sc50.116, Cpa.g.sc213.3, Cpa.g.sc195.34, Cpa.g.sc29.188, Cpa.g.sc136.71

Identifier: 30
Child terms with annotated genes: Clade-specific metabolism > Brassicaceae (12)
